# Cell cycle organisation > cell cycle control > regulation > regulatory kinase (WEE1)

Organism: Cenchrus purpureus
Source: MapMan bin assignment (PLAZA 5.0)

Genes assigned to this bin (5):
GWHGAORA021438 GWHGAORA058256 GWHGAORA015226 GWHGAORA021484 GWHGAORA058214

Identifier: 13.1.2.4
Parent bin: Cell cycle organisation > cell cycle control > regulation
